KBase model GCF_001908275.1: Citrate cycle (TCA cycle)
Organism: Paenibacillus xylanexedens
11 reactions and 10 genes.
The model file names no subsystems; reactions are grouped by the subsystem or pathway that their identifiers have in BiGG, VMH, KEGG or MetaCyc, so a group may be only a fragment of its pathway.

1. (S)-malate:NAD+ oxidoreductase, EC 1.1.1.299, 1.1.1.37
   NAD + L-Malate ⇌ NADH + Oxaloacetate + H+  (cytosol)
   Genes: mdh

2. acetyl-CoA:oxaloacetate C-acetyltransferase (thioester-hydrolysing), EC 2.3.3.1, 2.3.3.16, 2.3.3.3
   H2O + Acetyl-CoA + Oxaloacetate → CoA + H+ + Citrate  (cytosol)
   Genes: citZ

3. citrate hydro-lyase (cis-aconitate-forming), EC 4.2.1.3, 4.2.1.4
   Citrate ⇌ H2O + cis-Aconitate  (cytosol)
   Genes: acnA

4. isocitrate hydro-lyase (cis-aconitate-forming), EC 4.2.1.3
   Isocitrate ⇌ H2O + cis-Aconitate  (cytosol)
   Genes: acnA

5. Succinate:CoA ligase (ADP-forming), EC 6.2.1.5
   ATP + CoA + Succinate ⇌ ADP + Phosphate + Succinyl-CoA  (cytosol)
   Genes: sucD and BS614_RS15610 and sucC

6. succinyl-CoA:enzyme N6-(dihydrolipoyl)lysine S-succinyltransferase, EC 2.3.1.61
   Succinyl-CoA + Dihydrolipoamide ⇌ CoA + S-Succinyldihydrolipoamide  (cytosol)
   Genes: odhB

7. 3-Carboxy-1-hydroxypropyl-ThPP:lipoamde, EC 1.2.4.2
   Lipoamide + 3-Carboxy-1-hydroxypropyl-ThPP ⇌ TPP + S-Succinyldihydrolipoamide  (cytosol)
   Genes: BS614_RS12565

8. 2-Oxoglutarate:Thiamin diphosphate 2-oxidoreductase(decarboxylating, EC 1.2.4.2
   2-Oxoglutarate + TPP + H+ → CO2 + 3-Carboxy-1-hydroxypropyl-ThPP  (cytosol)
   Genes: BS614_RS12565

9. (S)-malate hydro-lyase (fumarate-forming), EC 4.2.1.2
   L-Malate ⇌ H2O + Fumarate  (cytosol)
   Genes: fumC

10. Isocitrate:NADP+ oxidoreductase (decarboxylating), EC 1.1.1.42
   NADP + Isocitrate ⇌ NADPH + H+ + Oxalosuccinate  (cytosol)
   Genes: icd

11. oxalosuccinate carboxy-lyase (2-oxoglutarate-forming), EC 1.1.1.42, 4.1.1.-
   H+ + Oxalosuccinate → CO2 + 2-Oxoglutarate  (cytosol)
   Genes: icd

Genes: icd, BS614_RS12565, odhB, mdh, sucD, BS614_RS15610, sucC, fumC, acnA, citZ